# Virion - Hepatitis viruses - Epinephelus fuscoguttatus (brown-marbled grouper)
KEGG pathway efo03272
Organism: Epinephelus fuscoguttatus (brown-marbled grouper) (Eukaryotes > Animals > Fishes > other Teleostei)
Derived from the reference map by orthology, which does not show that the pathway is active here.
Class: Genetic Information Processing > Information processing in viruses

Genes:
- dpp4 (125885109): dipeptidyl-peptidase 4 [K01278; EC 3.4.14.5]
- 125899584: dipeptidyl-peptidase 4 [K01278; EC 3.4.14.5]
- 125882095: epidermal growth factor receptor [K04361; EC 2.7.10.1]
- egfra (125902260): epidermal growth factor receptor [K04361; EC 2.7.10.1]
- cldn15a (125883698): claudin-15a [K06087]
- cldn10e (125884790): claudin-10 isoform X1 [K06087]
- 125884792: claudin-10-like isoform X1 [K06087]
- cldn10a (125884875): claudin-10a [K06087]
- 125889341: claudin-3-like [K06087]
- 125889342: claudin-like protein ZF-A89 isoform X1 [K06087]
- 125897905: claudin-15-like isoform X1 [K06087]
- 125898436: claudin-4-like [K06087]
- 125898442: claudin-4-like [K06087]
- 125900287: claudin-14-like [K06087]
- cldn23l (125900445): claudin-23 [K06087]
- cldn11a (125901466): claudin-11a [K06087]
- cldn1 (125902555): claudin-1 [K06087]
- cldn35 (125905177): claudin-4 [K06087]
- oclnb (125890961): occludin [K06088]
- si:ch73-61d6.3 (125895761): occludin [K06088]
- hspg2 (125891897): basement membrane-specific heparan sulfate proteoglycan core protein [K06255]
- zgc:65811 (125879921): CD9 antigen [K06460]
- cd9b (125882920): CD9 antigen [K06460]
- cd9a (125887458): CD9 antigen [K06460]
- 125880577: CD63 antigen [K06497]
- cd63 (125891531): CD63 antigen [K06497]
- lamp2 (125895023): lysosomal-associated membrane protein 1/2 [K06528]
- lamp1b (125899904): lysosomal-associated membrane protein 1/2 [K06528]
- lamp1a (125901648): lysosomal-associated membrane protein 1/2 [K06528]
- epcam (125903893): epithelial cell adhesion molecule [K06737]
- tsg101a (125886839): ESCRT-I complex subunit TSG101 [K12183]
- vps4a (125887148): vacuolar protein-sorting-associated protein 4 [K12196]
- 125896216: vacuolar protein-sorting-associated protein 4 [K12196]
- vps4b (125901614): vacuolar protein-sorting-associated protein 4 [K12196]
- chmp1a (125887155): charged multivesicular body protein 1 [K12197]
- 125894760: charged multivesicular body protein 1 [K12197]
- chmp1b (125898487): charged multivesicular body protein 1 [K12197]
- pdcd6ip (125905043): programmed cell death 6-interacting protein [K12200]
- ldlra (125879063): low-density lipoprotein receptor [K12473]
- ldlrb (125885721): low-density lipoprotein receptor [K12473]
- scarb1 (125905631): scavenger receptor class B, member 1 [K13885]
- slc10a1 (125896724): solute carrier family 10 (sodium/bile acid cotransporter), member 1 [K14341]
- 125900583: solute carrier family 10 (sodium/bile acid cotransporter), member 1 [K14341]
- chmp7 (125890471): charged multivesicular body protein 7 [K15053]
- ist1 (125900657): vacuolar protein sorting-associated protein IST1 [K19476]
- tgoln2 (125890374): trans-Golgi network integral membrane protein [K27870]
